Organism: Micromonospora inositola. Proteins placed by automatic annotation (unreviewed entries).

Sub-pathway: NH(3) and pyruvate from L-alanine
Step 1 of 1: alanine dehydrogenase (EC 1.4.1.1). Genes: GA0070613_5714 (A0A1C5JX66)
  L-alanine + NAD(+) + H2O = pyruvate + NH4(+) + NADH + H(+) [RHEA:18405]

Pathway: L-alanine degradation via dehydrogenase pathway (amino-acid degradation) in Micromonospora inositola.
